# Exopolysaccharide biosynthesis - Methylomicrobium lacus
KEGG pathway mlau00543
Organism: Methylomicrobium lacus (Prokaryotes > Bacteria > other Gammaproteobacteria > Methylomicrobium)
The steps and any description are KEGG's general ones. This genome's genes are matched to them by orthology.
Only part of this genome's gene assignments is listed here.
Class: Metabolism > Glycan biosynthesis and metabolism

Genes
* cysE (ACEPPP_07125): serine O-acetyltransferase [K00640; EC 2.3.1.30]
* epsC (ACEPPP_12275): serine O-acetyltransferase [K00640; EC 2.3.1.30]
